One subsystem of EMBL GEMs Ileibacterium valens NYU BL A3, a genome-scale metabolic model of Ileibacterium valens NYU BL A3: 9 reactions and 5 genes.
The model file names no subsystems; reactions are grouped by the subsystem or pathway that their identifiers have in BiGG, VMH, KEGG or MetaCyc, so a group may be only a fragment of its pathway.

- ATP + Formate + 5,6,7,8-Tetrahydrofolate -> 10-Formyltetrahydrofolate + ADP + Phosphate in the cytosol. Formate-tetrahydrofolate ligase (EC 6.3.4.3), encoded by BO222_RS00690 [WP_075817479_1].
- H2O + 5,10-Methenyltetrahydrofolate <-> 10-Formyltetrahydrofolate + H+ in the cytosol. Methenyltetrahydrofolate cyclohydrolase (EC 3.5.4.9), encoded by BO222_RS00690 [WP_075817479_1] or WP_075821001.1.
- Glycolaldehyde + H2O + NAD+ -> Glycolate + 2 H+ + NADH in the cytosol. Glycolaldehyde dehydrogenase (EC 1.2.1.21), no gene assigned.
- 5,10-Methylenetetrahydrofolate + NADP+ <-> 5,10-Methenyltetrahydrofolate + NADPH in the cytosol. Methylenetetrahydrofolate dehydrogenase (NADP) (EC 1.5.1.5), encoded by WP_075821001.1.
- H2O + 5,10-Methenyltetrahydrofolate -> 5-Formyltetrahydrofolate + H+ in the cytosol. Tetrahydrofolate aminomethyltransferase (EC 2.1.2.10), encoded by glyA [WP_075820950_1].
- 5-Formyltetrahydrofolate + H+ -> H2O + 5,10-Methenyltetrahydrofolate in the cytosol. Aminomethyltransferase (EC 2.1.2.10), no gene assigned.
- 2 H+ + 5,10-Methylenetetrahydrofolate + NADPH -> 5-Methyltetrahydrofolate + NADP+ in the cytosol. 5 10 methylenetetrahydrofolatereductase  NADPH (EC 1.5.1.20), encoded by BO222_RS10425 [WP_083647792_1].
- 7,8-Dihydrofolate + NADP+ <-> NADPH + Folate in the cytosol. Dihydrofolate reductase, encoded by WP_075817997.1.
- NADPH + Folate -> 7,8-Dihydrofolate + NADP+ in the cytosol. Folate reductase (EC 1.5.1.3), encoded by WP_075817997.1.

Genes: WP_075817997.1, BO222_RS00690, WP_075821001.1, BO222_RS10425, glyA

Subsystem: Folate Metabolism